MapMan bin: RNA processing > pre-mRNA splicing > spliceosome assembly and disassembly > RNA helicase activities
Species: Lactuca sativa
Database: MapMan bin assignment (PLAZA 5.0)
Identifier: 16.2.7.1
Parent bin: RNA processing > pre-mRNA splicing > spliceosome assembly and disassembly
Child terms with annotated genes: RNA processing > pre-mRNA splicing > spliceosome assembly and disassembly > RNA helicase activities > RNA helicase (Sub2) (2); RNA processing > pre-mRNA splicing > spliceosome assembly and disassembly > RNA helicase activities > RNA helicase (Prp5) (1); RNA processing > pre-mRNA splicing > spliceosome assembly and disassembly > RNA helicase activities > RNA helicase (Prp28) (2); RNA processing > pre-mRNA splicing > spliceosome assembly and disassembly > RNA helicase activities > RNA helicase (Brr2) (5); RNA processing > pre-mRNA splicing > spliceosome assembly and disassembly > RNA helicase activities > RNA helicase (Prp2) (2); RNA processing > pre-mRNA splicing > spliceosome assembly and disassembly > RNA helicase activities > RNA helicase (Prp16) (1); RNA processing > pre-mRNA splicing > spliceosome assembly and disassembly > RNA helicase activities > RNA helicase (Prp22) (1)

RNA processing > pre-mRNA splicing > spliceosome assembly and disassembly > RNA helicase activities > RNA helicase (Sub2) (2):
- Lsat_1_v5_gn_4_89040
- Lsat_1_v5_gn_5_30781

RNA processing > pre-mRNA splicing > spliceosome assembly and disassembly > RNA helicase activities > RNA helicase (Prp5) (1):
- Lsat_1_v5_gn_5_186120

RNA processing > pre-mRNA splicing > spliceosome assembly and disassembly > RNA helicase activities > RNA helicase (Prp28) (2):
Lsat_1_v5_gn_3_33041, Lsat_1_v5_gn_3_33081

RNA processing > pre-mRNA splicing > spliceosome assembly and disassembly > RNA helicase activities > RNA helicase (Brr2) (5):
Lsat_1_v5_gn_0_41240 Lsat_1_v5_gn_3_7441 Lsat_1_v5_gn_3_7501 Lsat_1_v5_gn_4_157361 Lsat_1_v5_gn_5_22540

RNA processing > pre-mRNA splicing > spliceosome assembly and disassembly > RNA helicase activities > RNA helicase (Prp2) (2):
- Lsat_1_v5_gn_6_69341
- Lsat_1_v5_gn_9_24861

RNA processing > pre-mRNA splicing > spliceosome assembly and disassembly > RNA helicase activities > RNA helicase (Prp16) (1):
Lsat_1_v5_gn_4_3040

RNA processing > pre-mRNA splicing > spliceosome assembly and disassembly > RNA helicase activities > RNA helicase (Prp22) (1):
- Lsat_1_v5_gn_4_71281
